RNA degradation - Treponema brennaborense
KEGG pathway tbe03018
Organism: Treponema brennaborense (Prokaryotes > Bacteria > Spirochaetota > Treponema)
Projected from a reference pathway through KEGG orthologs, so not all of it need apply to this organism.
Only part of this genome's gene assignments is listed here.
Class: Genetic Information Processing > Folding, sorting and degradation

Genes
Trebr_0487: 6-phosphofructokinase 1 [K00850; EC 2.7.1.11]
Trebr_0306: polyphosphate kinase [K00937; EC 2.7.4.1]
Trebr_0478: enolase 1/2/3 [K01689; EC 4.2.1.11]
Trebr_0591: ATP-dependent DNA helicase, RecQ family [K03654; EC 5.6.2.4]
Trebr_1286: DEAD/DEAH box helicase domain protein [K03732; EC 5.6.2.7]
Trebr_0577: DEAD/DEAH box helicase domain protein [K05592; EC 5.6.2.7]
Trebr_0718: 2,3 cyclic-nucleotide 2-phosphodiesterase [K18682; EC 3.1.-.-]
